Organism: Aspergillus vadensis CBS 113365. Proteins placed by automatic annotation (unreviewed entries).

Sub-pathway: L-homoserine from L-aspartate
Step 3 of 3: homoserine dehydrogenase (EC 1.1.1.3). Genes: BO88DRAFT_378678 (A0A319BQE7)
  L-homoserine + NADP(+) = L-aspartate 4-semialdehyde + NADPH + H(+) [RHEA:15761]

Not placed at a step:
Other members. Genes: BO88DRAFT_357769 (A0A319BRR1)

Pathway: L-methionine biosynthesis via de novo pathway (amino-acid biosynthesis) in Aspergillus vadensis CBS 113365.
